Systemic lupus erythematosus - Saimiri boliviensis boliviensis (Bolivian squirrel monkey)
KEGG pathway sbq05322
Organism: Saimiri boliviensis boliviensis (Bolivian squirrel monkey) (Eukaryotes > Animals > Mammals > Primates)
Projected from a reference pathway through KEGG orthologs, so not all of it need apply to this organism.
Class: Human Diseases > Immune disease

Interactions and regulation (reference wiring, genes placed by orthology):
- Key: -> activation, -| inhibition, => induced expression, =| repressed expression, --- binding, -+- dissociation, ..> indirect effect, -/- lost interaction, ... state change.
- 101033685 [IGH] group (101033685 [IGH], 101040997 [IGH], 101041646 [IGH], 101054381 [IGH]) -> the complex of C1S + C1QA/C1QB/C1QC + C1R
- the complex of C1S + C1QA/C1QB/C1QC + C1R -> the complex of C4A + C2
- the complex of C4A + C2 -> C3
- CD80/CD86 -> CD28
- 101034208 [MHC2] group (101034208 [MHC2], 101034517 [MHC2], 101038711 [MHC2], 101039220 [MHC2], 101039757 [MHC2], 101040088 [MHC2], 101041326 [MHC2], 101041640 [MHC2], 101052651 [MHC2], 101052879 [MHC2], 101052977 [MHC2], 101053201 [MHC2], 101053828 [MHC2], 101054155 [MHC2], 101054478 [MHC2], 104650606 [MHC2]) -> 101031681 [TRBV]
- CD40LG -> CD40
- 101033685 [IGH] group -> FCGR2A/101027415 [FCGR1A]/101040447 [FCGR3]

Genes:
- CTSG (101051891): cathepsin G [K01319; EC 3.4.21.20]
- ELANE (101030517): neutrophil elastase [K01327; EC 3.4.21.37]
- C1R (101033061): complement C1r subcomponent isoform X2 [K01330; EC 3.4.21.41]
- C1S (101034947): complement C1s subcomponent [K01331; EC 3.4.21.42]
- C2 (104650316): complement C2 [K01332; EC 3.4.21.43]
- TNF (101031357): tumor necrosis factor isoform X2 [K03156]
- CD40 (101037196): tumor necrosis factor receptor superfamily member 5 isoform X1 [K03160]
- CD40LG (101051030): CD40 ligand [K03161]
- C1QA (101048882): complement C1q subcomponent subunit A [K03986]
- C1QB (101049399): complement C1q subcomponent subunit B [K03987]
- C1QC (101048354): complement C1q subcomponent subunit C [K03988]
- C4A (101045782): complement C4-A [K03989]
- C3 (101044671): complement C3 [K03990]
- C5 (101040214): complement C5 [K03994]
- C6 (101028369): complement component C6 [K03995]
- C7 (101029227): complement component C7 [K03996]
- C8A (101046777): complement component C8 alpha chain [K03997]
- C8B (101047099): complement component C8 beta chain [K03998]
- C8G (101034811): complement component C8 gamma chain [K03999]
- C9 (101034195): complement component C9 [K04000]
- IFNG (101033464): interferon gamma [K04687]
- GRIN2A (101030380): glutamate receptor ionotropic, NMDA 2A isoform X1 [K05209]
- GRIN2B (101036659): glutamate receptor ionotropic, NMDA 2B [K05210]
- CD80 (101027898): T-lymphocyte activation antigen CD80 [K05412]
- CD86 (101043934): T-lymphocyte activation antigen CD86 isoform X1 [K05413]
- IL10 (101052580): interleukin-10 [K05443]
- ACTN1 (101039348): alpha-actinin-1 isoform X2 [K05699]
- ACTN4 (101050047): alpha-actinin-4 isoform X1 [K05699]
- 101040447: low affinity immunoglobulin gamma Fc region receptor III isoform X2 [K06463]
- CD28 (101043195): T-cell-specific surface glycoprotein CD28 isoform X1 [K06470]
- FCGR2A (101040113): low affinity immunoglobulin gamma Fc region receptor II-a isoform X1 [K06472]
- 101027415: LOW QUALITY PROTEIN: high affinity immunoglobulin gamma Fc receptor I-like [K06498]
- 101034208: HLA class II histocompatibility antigen, DRB1-9 beta chain-like [K06752]
- 101034517: HLA class II histocompatibility antigen, DRB1-4 beta chain-like isoform X1 [K06752]
- 101038711: HLA class II histocompatibility antigen, DM beta chain isoform X1 [K06752]
- 101039220: HLA class II histocompatibility antigen, DP beta 1 chain [K06752]
- 101039757: HLA class II histocompatibility antigen, DO alpha chain [K06752]
- 101040088: HLA class II histocompatibility antigen, DP alpha 1 chain isoform X1 [K06752]
- 101041326: HLA class II histocompatibility antigen, DRB1-4 beta chain-like [K06752]
- 101041640: mamu class II histocompatibility antigen, DR alpha chain [K06752]
- 101052651: HLA class II histocompatibility antigen, DQ beta 2 chain-like [K06752]
- 101052879: HLA class II histocompatibility antigen, DRB1-4 beta chain-like [K06752]
- 101052977: H-2 class II histocompatibility antigen, E-S beta chain-like [K06752]
- 101053201: HLA class II histocompatibility antigen, DQ beta 1 chain isoform X4 [K06752]
- 101053828: HLA class II histocompatibility antigen, DQ beta 1 chain-like isoform X2 [K06752]
- 101054155: HLA class II histocompatibility antigen, DQ alpha 1 chain-like [K06752]
- 101054478: HLA class II histocompatibility antigen, DQ alpha 2 chain isoform X1 [K06752]
- 104650606: HLA class II histocompatibility antigen, DM alpha chain [K06752]
- 101033685: immunoglobulin heavy chain [K06856]
- 101040997: immunoglobulin heavy chain [K06856]
- 101041646: immunoglobulin heavy chain [K06856]
- 101054381: immunoglobulin heavy chain [K06856]
- TRIM21 (101046066): tripartite motif-containing protein 21 [K10651; EC 2.3.2.27]
- 101031681: uncharacterized protein LOC101031681 [K10785]
- SNRPB (101049442): small nuclear ribonucleoprotein B and B' [K11086]
- SNRPD1 (101050303): small nuclear ribonucleoprotein D1 [K11087]
- SNRPD3 (104652959): small nuclear ribonucleoprotein D3 [K11088]
- TROVE2 (101046253): 60 kDa SS-A/Ro ribonucleoprotein [K11089]
- SSB (101027604): lupus La protein [K11090]
- 101027550: histone H2A type 1-H [K11251]
- 101027857: histone H2A type 1 [K11251]
- 101030413: histone H2A type 1-A [K11251]
- 101035221: histone H2A-Bbd type 2/3-like [K11251]
- 101036985: histone H2A type 3 [K11251]
- 101037059: uncharacterized protein LOC101037059 [K11251]
- 101039214: histone H2A-Bbd type 2/3-like [K11251]
- 101039271: histone H2A type 1 [K11251]
- 101040049: histone H2A.J [K11251]
- 101044182: core histone macro-H2A.2 [K11251]
- 101048953: histone H2A type 1 [K11251]
- 101049544: histone H2AX [K11251]
- 101050098: histone H2A type 1-C [K11251]
- 101050376: core histone macro-H2A.1 isoform X1 [K11251]
- 101052214: histone H2A type 2-A-like [K11251]
- 101052234: histone H2A type 1 [K11251]
- 101052551: histone H2A type 2-B [K11251]
- 101052866: histone H2A type 2-C [K11251]
- 101053861: histone H2A.V [K11251]
- 104649848: histone H2A type 1-D [K11251]
- 104650223: histone H2A-Bbd type 2/3 [K11251]
- 104650372: histone H2A type 1-like [K11251]
- 104650373: histone H2A type 1-H-like [K11251]
- 101027728: histone H2B type 2-F [K11252]
- 101028178: histone H2B type 1-K [K11252]
- 101028338: uncharacterized protein LOC101028338 [K11252]
- 101028704: histone H2B type 1-J [K11252]
- 101029570: histone H2B type W-T [K11252]
- 101029773: histone H2B type 1-M-like [K11252]
- 101030101: histone H2B type 1-A [K11252]
- 101030103: histone H2B type 1 [K11252]
- 101037290: histone H2B type 3-B [K11252]
- 101037583: histone H2B type F-M [K11252]
- 101037620: histone H2B type 3-A [K11252]
- 101040244: histone H2B type 1-H [K11252]
- 101040570: histone H2B type 1-N [K11252]
- 101048322: histone H2B type 1 [K11252]
- 101049270: histone H2B type 1-like [K11252]
- 101053209: histone H2B type 1-B [K11252]
- 104649920: histone H2B type 2-E [K11252]
- 104650371: histone H2B type 1-H [K11252]
- 104651261: histone H2B type 1 [K11252]
- 104651689: late histone H2B.L4 [K11252]
- 101028819: uncharacterized protein LOC101028819 [K11253]
- 101033898: histone H3.3-like [K11253]
- H3F3B (101035378): histone H3.3 [K11253]
- 101036450: histone H3.3-like [K11253]
- 101042862: histone H3.3C-like [K11253]
- 101044173: histone H3.1 [K11253]
- 101044508: uncharacterized protein LOC101044508 [K11253]
- 101045345: LOW QUALITY PROTEIN: histone H3-like centromeric protein CSE4 [K11253]
- 101047671: histone H3.1 [K11253]
- 101049182: histone H3.3-like [K11253]
- 101050706: histone H3.3-like [K11253]
- 101052568: LOW QUALITY PROTEIN: uncharacterized protein LOC101052568 [K11253]
- 101052860: histone H3.3-like [K11253]
- 101053187: histone H3 [K11253]
- 101053540: histone H3.3-like [K11253]
- 101053838: histone H3.1-like [K11253]
- H3F3A (101053968): histone H3.3 [K11253]
- 101054486: histone H3.1 [K11253]
- 104650370: histone H3.1-like [K11253]
- 104653169: histone H3.3C-like [K11253]
- 101039500: histone H4 [K11254]
- 101039577: histone H4 [K11254]
- 101053501: histone H4 [K11254]
